# Nitrogen metabolism - Azospira oryzae
KEGG pathway dsu00910
Organism: Azospira oryzae (Prokaryotes > Bacteria > Betaproteobacteria > Azospira)
Genes are placed on KEGG's reference pathway by orthology. The organism may not use every step.
Class: Metabolism > Energy metabolism

[Denitrification, nitrate => nitrogen (module M00529, complete in this genome)]
1) Nitrate <=> Nitrite. Nitrite + Acceptor + H2O <=> Nitrate + Reduced acceptor (R00798, EC 1.7.99.-). Catalysed by assimilatory nitrate reductase catalytic subunit: Dsui_1817; nitrate reductase (cytochrome): Dsui_0508; nitrate reductase (cytochrome), electron transfer subunit: Dsui_0511.
* Alternative to step 1: Nitrate => Nitrite. 2 Ferrocytochrome + Nitrate <=> 2 Ferricytochrome + Nitrite + H2O (R03071, EC 1.9.6.1). Catalysed by nitrate reductase (cytochrome): Dsui_0508.
2) Nitrite => Nitric oxide. Nitric oxide + H2O + Ferricytochrome c <=> Nitrite + Ferrocytochrome c + H+ (R00783, EC 1.7.2.1). Catalysed by nitrite reductase (NO-forming) / hydroxylamine reductase: Dsui_2076, Dsui_3318. Alternatively: Nitric oxide + H2O + Oxidized azurin <=> Nitrite + Reduced azurin + H+ (R00785, EC 1.7.2.1). Catalysed by nitrite reductase (NO-forming) / hydroxylamine reductase: Dsui_2076, Dsui_3318.
3) Nitric oxide => Nitrous oxide. 2 Nitric oxide + 2 Ferrocytochrome c + 2 H+ <=> Nitrous oxide + 2 Ferricytochrome c + H2O (R00294, EC 1.7.2.5). Catalysed by nitric oxide reductase subunit C: Dsui_3109; nitric oxide reductase subunit B: Dsui_3110.
4) Nitrous oxide => Nitrogen. Nitrogen + 2 Ferricytochrome c + H2O <=> Nitrous oxide + 2 Ferrocytochrome c + 2 H+ (R02804, EC 1.7.2.4). Catalysed by nitrous-oxide reductase: Dsui_0882, Dsui_3309.

[Assimilatory nitrate reduction, nitrate => ammonia (module M00531, complete in this genome)]
1) Nitrate <=> Nitrite. Reaction R00798 (Dsui_1817, Dsui_0508, Dsui_0511), as in step 1 of module M00529.
2) Nitrite => Ammonia. Ammonia + 3 NAD+ + 2 H2O <=> Nitrite + 3 NADH + 3 H+ (R00787, EC 1.7.1.4). Catalysed by nitrite reductase [NAD(P)H] small subunit: Dsui_1826; nitrite reductase [NAD(P)H] large subunit: Dsui_1825. Alternatively: Ammonia + 3 NADP+ + 2 H2O <=> Nitrite + 3 NADPH + 3 H+ (R00789, EC 1.7.1.4). Catalysed by nitrite reductase [NAD(P)H] small subunit: Dsui_1826; nitrite reductase [NAD(P)H] large subunit: Dsui_1825.

[Further reactions]
* Nitrogen => Ammonia. 16 ATP + Nitrogen + 8 Reduced ferredoxin + 8 H+ + 16 H2O <=> 16 Orthophosphate + 16 ADP + 8 Oxidized ferredoxin + 2 Ammonia + Hydrogen (R05185, EC 1.18.6.1). Catalysed by nitrogenase molybdenum-iron protein alpha chain: Dsui_0956; nitrogenase iron protein NifH: Dsui_0955; nitrogenase molybdenum-iron protein beta chain: Dsui_0957.
* Ammonia => L-Glutamine. ATP + L-Glutamate + Ammonia <=> ADP + Orthophosphate + L-Glutamine (R00253, EC 6.3.1.2). Catalysed by glutamine synthetase: Dsui_1048.
* L-Glutamate <=> Ammonia. L-Glutamate + NADP+ + H2O <=> 2-Oxoglutarate + Ammonia + NADPH + H+ (R00248, EC 1.4.1.13, 1.4.1.4). Catalysed by glutamate dehydrogenase (NADP+): Dsui_3211; glutamate synthase (NADPH) large chain: Dsui_1096; glutamate synthase (NADPH) small chain: Dsui_1097.
* L-Glutamine => L-Glutamate. 2 L-Glutamate + NADP+ <=> L-Glutamine + 2-Oxoglutarate + NADPH + H+ (R00114, EC 1.4.1.13). Catalysed by glutamate synthase (NADPH) large chain: Dsui_1096; glutamate synthase (NADPH) small chain: Dsui_1097.
* CO2 => HCO3-. HCO3- + H+ <=> CO2 + H2O (R10092, EC 4.2.1.1). Catalysed by carbonic anhydrase: Dsui_0798, Dsui_3273; carbonic anhydrase: Dsui_0421.
* Hydroxylamine => Ammonia. Ammonia + NAD+ + H2O <=> Hydroxylamine + NADH + H+ (R00143, EC 1.7.99.1). Catalysed by nitrite reductase (NO-forming) / hydroxylamine reductase: Dsui_2076, Dsui_3318.
* 2-Nitropropane => Nitrite. Ethylnitronate + Oxygen + Reduced FMN <=> Acetaldehyde + Nitrite + FMN + H2O (R00025, EC 1.13.12.16). Catalysed by nitronate monooxygenase: Dsui_0439, Dsui_1637.

[Other genes on the map]
* Dsui_1831: ABC-type nitrate/sulfonate/bicarbonate transport system, periplasmic component [K15576]
* Dsui_1832: nitrate ABC transporter, permease protein [K15577]
* Dsui_1833: nitrate transport ATP-binding subunits C and D [K15578; EC 7.3.2.4]

[Modules complete in this genome]
* Denitrification, nitrate => nitrogen (M00529)
* Assimilatory nitrate reduction, nitrate => ammonia (M00531)
* Nitrogen fixation, nitrogen => ammonia (M00175)
